Pathway: Sulfur relay system - Clostridium felsineum DSM 794
KEGG pathway cfb04122
Organism: Clostridium felsineum DSM 794 (Prokaryotes > Bacteria > Clostridia > Clostridium)
Derived from the reference map by orthology, which does not show that the pathway is active here.
Class: Genetic Information Processing > Folding, sorting and degradation

Interactions and regulation (reference wiring, genes placed by orthology):
  Key: -> activation, -| inhibition, => induced expression, =| repressed expression, --- binding, -+- dissociation, ..> indirect effect, -/- lost interaction, ... state change.
  iscS_1/iscS_2 -> thiI
  thiI --- CLFE_009900 [thiF]
  CLFE_009890 [thiS] -> CLFE_009900 [thiF]

Genes:
  mnmA (CLFE_019920): tRNA-uridine 2-sulfurtransferase [K00566; EC 2.8.1.13]
  CLFE_009900: hypothetical protein [K03148; EC 2.7.7.73]
  thiI (CLFE_039090): tRNA uracil 4-sulfurtransferase [K03151; EC 2.8.1.4]
  CLFE_009890: hypothetical protein [K03154]
  moaC (CLFE_001860): Cyclic pyranopterin monophosphate synthase [K03637; EC 4.6.1.17]
  moaA_1 (CLFE_001870): GTP 3',8-cyclase [K03639; EC 4.1.99.22]
  mog (CLFE_001970): Molybdopterin adenylyltransferase [K03831; EC 2.7.7.75]
  iscS_1 (CLFE_019910): cysteine desulfurase [K04487; EC 2.8.1.7]
  iscS_2 (CLFE_039100): cysteine desulfurase [K04487; EC 2.8.1.7]
